Aminobenzoate degradation in Tsukamurella asaccharolytica
Subsystem of 2592067.3 (emmamglass/ProbioticsAndWomensHealth), a genome-scale metabolic model of Tsukamurella asaccharolytica. It holds 10 reactions and 18 genes.
The model file names no subsystems; reactions are grouped by the subsystem or pathway that their identifiers have in BiGG, VMH, KEGG or MetaCyc, so a group may be only a fragment of its pathway.
Gene identifiers with a prefix, such as din:Selin_2041, appear to be sequence matches in KEGG and can belong to other species.

- 4-Hydroxybenzoate + H+ => Phenol + CO2 in the cytosol. 4-Hydroxybenzoate Carboxy-Lyase (Phenol-Forming) (EC 4.1.1.61), encoded by din:Selin_2041 or miz:BAB75_13985.
- Benzamide + H2O => NH3 + Benzoate in the cytosol. Acylamide aminohydrolase (EC 3.5.1.4), encoded by tsm:ASU32_15885 or lagg:B0E33_10030 or tsm:ASU32_03705 or tsm:ASU32_02920 or mvq:MYVA_0395 or vei:Veis_0353.
- Thiobenzamide + NADPH + O2 + H+ <=> Thiobenzamide S-oxide + H2O + NADP in the cytosol. rxn07627 (EC 1.14.13.-), encoded by tsm:ASU32_22055 or aeb:C6I20_11005.
- Thiobenzamide S-oxide + NADPH + O2 + H+ <=> Thiobenzamide S,S-dioxide + H2O + NADP in the cytosol. rxn07628 (EC 1.14.13.-), encoded by tsm:ASU32_22055 or aeb:C6I20_11005.
- PNP + NADH + O2 + H+ <=> 4-Nitrocatechol + H2O + NAD in the cytosol. 4-nitrophenol,NADH:oxygen oxidoreductase (2-hydroxylating) (EC 1.14.13.29), encoded by src:M271_49830 or rxy:Rxyl_1858.
- Benzoyl phosphate + H2O => Phosphate + H+ + Benzoate in the cytosol. Benzoyl phosphate phosphohydrolase (EC 3.6.1.7), encoded by tsm:ASU32_08530.
- Anthranilate + NADH + O2 + 3 H+ => NAD + CO2 + NH3 + Catechol in the cytosol. Anthranilate,Nadh:Oxygen Oxidoreductase (1,2-Hydroxylating, Deaminating, Decarboxylating) (EC 1.14.12.1), encoded by aoi:AORI_4214.
- NADPH + O2 + 3 H+ + Anthranilate => NADP + CO2 + NH3 + Catechol in the cytosol. Anthranilate,Nadph:Oxygen Oxidoreductase (1,2-Hydroxylating, Deaminating, Decarboxylating) (EC 1.14.12.1), encoded by aoi:AORI_4214.
- Vanillin + H2O + NAD <=> NADH + 2 H+ + Vanillate in the cytosol. vanillin:NAD oxidoreductase (EC 1.2.1.67), encoded by pstg:E8M01_18255.
- Vanillate + NADH + O2 + H+ => Protocatechuate + H2O + NAD + Formaldehyde in the cytosol. vanillate:oxygen oxidoreductase (demethylating) (EC 1.14.13.82), encoded by hpse:HPF_20490 or rrz:CS378_12860 or mpq:ABA45_16005.